Carbohydrate metabolism > nucleotide sugar biosynthesis > UDP-D-xylose biosynthesis
Digitaria exilis, MapMan bin assignment (PLAZA 5.0)

Identifier: 3.13.5
Parent bin: Carbohydrate metabolism > nucleotide sugar biosynthesis
Child terms with annotated genes: Carbohydrate metabolism > nucleotide sugar biosynthesis > UDP-D-xylose biosynthesis > UDP-D-glucuronic acid decarboxylase (16); Carbohydrate metabolism > nucleotide sugar biosynthesis > UDP-D-xylose biosynthesis > UDP-D-apiose / UPD-D-xylose synthetase (2)

Carbohydrate metabolism > nucleotide sugar biosynthesis > UDP-D-xylose biosynthesis > UDP-D-glucuronic acid decarboxylase (16):
Dexi5A01G0014570, Dexi5B01G0032100, Dexi3B01G0026920, Dexi5B01G0032090, Dexi5A01G0031890, Dexi9B01G0038390, Dexi9A01G0039410, Dexi5B01G0014790, Dexi9A01G0039640, DexiUA01G0021610, Dexi5A01G0014580, DexiUA01G0011710, Dexi9B01G0038650, Dexi2A01G0036710, Dexi5A01G0031880, Dexi2B01G0035340

Carbohydrate metabolism > nucleotide sugar biosynthesis > UDP-D-xylose biosynthesis > UDP-D-apiose / UPD-D-xylose synthetase (2):
- Dexi5A01G0040110
- Dexi5B01G0039790
